Pyrimidine metabolism - Streptomyces gardneri
KEGG pathway sgx00240
Organism: Streptomyces gardneri (Prokaryotes > Bacteria > Actinomycetota > Streptomyces)
Projected from a reference pathway through KEGG orthologs, so not all of it need apply to this organism.
Class: Metabolism > Nucleotide metabolism

[Pyrimidine deoxyribonucleotide biosynthesis, UDP => dTTP (module M00938, complete in this genome)]
Step 1: UDP => dUDP. dUDP + Thioredoxin disulfide + H2O <=> Thioredoxin + UDP (R02018, EC 1.17.4.1). Catalysed by ribonucleoside-diphosphate reductase alpha chain: H4W23_29565, H4W23_26870; ribonucleoside-diphosphate reductase beta chain: H4W23_26865.
Step 2: dUDP <=> dUTP. ATP + dUDP <=> ADP + dUTP (R02331, EC 2.7.4.6). Catalysed by nucleoside-diphosphate kinase: ndk (H4W23_14095).
Step 3: dUTP => dUMP. dUTP + H2O <=> dUMP + Diphosphate (R02100, EC 3.6.1.23). Catalysed by dUTP diphosphatase: dut (H4W23_29860).
Step 4: dUMP => dTMP. 5,10-Methylenetetrahydrofolate + dUMP + NADPH + H+ <=> Tetrahydrofolate + dTMP + NADP+ (R06613, EC 2.1.1.148). Catalysed by thymidylate synthase (FAD): H4W23_29170.
Step 5: dTMP => dTDP. ATP + dTMP <=> ADP + dTDP (R02094, EC 2.7.4.9). Catalysed by dTMP kinase: H4W23_18630.
Step 6: dTDP <=> dTTP. ATP + dTDP <=> ADP + dTTP (R02093, EC 2.7.4.6). Catalysed by nucleoside-diphosphate kinase: ndk.

[Pyrimidine ribonucleotide biosynthesis, UMP => UDP/UTP,CDP/CTP (module M00052, complete in this genome)]
Step 1: UMP <=> UDP. ATP + UMP <=> ADP + UDP (R00158, EC 2.7.4.22). Catalysed by uridylate kinase: H4W23_28750.
Step 2: UDP <=> UTP. ATP + UDP <=> ADP + UTP (R00156, EC 2.7.4.6). Catalysed by nucleoside-diphosphate kinase: ndk.
Step 3: UTP => CTP. ATP + UTP + Ammonia <=> ADP + Orthophosphate + CTP (R00571, EC 6.3.4.2). Catalysed by CTP synthase: H4W23_08950. Alternatively: ATP + UTP + L-Glutamine + H2O <=> ADP + Orthophosphate + CTP + L-Glutamate (R00573, EC 6.3.4.2). Catalysed by CTP synthase: H4W23_08950.
Step 4: CTP <=> CDP. ATP + CDP <=> ADP + CTP (R00570, EC 2.7.4.6). Catalysed by nucleoside-diphosphate kinase: ndk.

[Deoxyribonucleotide biosynthesis, ADP/GDP/CDP/UDP => dATP/dGTP/dCTP/dUTP (module M00053, complete in this genome)]
Step 1: ADP => dADP. dADP + Thioredoxin disulfide + H2O <=> Thioredoxin + ADP (R02017, EC 1.17.4.1). Catalysed by ribonucleoside-diphosphate reductase alpha chain: H4W23_29565, H4W23_26870; ribonucleoside-diphosphate reductase beta chain: H4W23_26865.
Step 2: dADP => dATP. ATP + dADP <=> ADP + dATP (R01137, EC 2.7.4.6). Catalysed by nucleoside-diphosphate kinase: ndk.
Step 3: New starting compound: GDP => dGDP. dGDP + Thioredoxin disulfide + H2O <=> GDP + Thioredoxin (R02019, EC 1.17.4.1). Catalysed by ribonucleoside-diphosphate reductase alpha chain: H4W23_29565, H4W23_26870; ribonucleoside-diphosphate reductase beta chain: H4W23_26865.
Step 4: dGDP => dGTP. ATP + dGDP <=> ADP + dGTP (R01857, EC 2.7.4.6). Catalysed by nucleoside-diphosphate kinase: ndk.
Step 5: New starting compound: CDP => dCDP. dCDP + Thioredoxin disulfide + H2O <=> Thioredoxin + CDP (R02024, EC 1.17.4.1). Catalysed by ribonucleoside-diphosphate reductase alpha chain: H4W23_29565, H4W23_26870; ribonucleoside-diphosphate reductase beta chain: H4W23_26865.
Step 6: dCDP <=> dCTP. ATP + dCDP <=> ADP + dCTP (R02326, EC 2.7.4.6). Catalysed by nucleoside-diphosphate kinase: ndk.
Step 7: New starting compound: UDP => dUDP. Reaction R02018 (H4W23_29565, H4W23_26870, H4W23_26865), as in step 1 of module M00938.
Step 8: dUDP <=> dUTP. Reaction R02331 (ndk), as in step 2 of module M00938.

[De novo pyrimidine biosynthesis, glutamine (+ PRPP) => UMP (module M00051, partly present)]
Step 1: L-Glutamine => Carbamoyl phosphate. 2 ATP + L-Glutamine + HCO3- + H2O <=> 2 ADP + Orthophosphate + L-Glutamate + Carbamoyl phosphate (R00575, EC 6.3.5.5). Catalysed by carbamoyl-phosphate synthase large subunit: carB (H4W23_07285); carbamoyl-phosphate synthase small subunit: carA (H4W23_07290).
Step 2: Carbamoyl phosphate => N-Carbamoyl-L-aspartate. Carbamoyl phosphate + L-Aspartate <=> Orthophosphate + N-Carbamoyl-L-aspartate (R01397, EC 2.1.3.2). Catalysed by aspartate carbamoyltransferase catalytic subunit: H4W23_07305.
Step 3: N-Carbamoyl-L-aspartate <=> (S)-Dihydroorotate. (S)-Dihydroorotate + H2O <=> N-Carbamoyl-L-aspartate (R01993, EC 3.5.2.3). Catalysed by dihydroorotase: H4W23_07300.
Step 4: (S)-Dihydroorotate <=> Orotate. (S)-Dihydroorotate + Quinone <=> Orotate + Hydroquinone (R01868, EC 1.3.5.2). Catalysed by dihydroorotate dehydrogenase: H4W23_07280.
Step 5: Orotate + 5-Phospho-alpha-D-ribose 1-diphosphate <=> Orotidine 5'-phosphate. Orotidine 5'-phosphate + Diphosphate <=> Orotate + 5-Phospho-alpha-D-ribose 1-diphosphate (R01870, EC 2.4.2.10). Catalysed by orotate phosphoribosyltransferase: H4W23_19170.
Step 6: Orotidine 5'-phosphate => UMP. Orotidine 5'-phosphate <=> UMP + CO2 (R00965, EC 4.1.1.23). Catalysed by orotidine-5'-phosphate decarboxylase: pyrF (H4W23_02120), pyrF (H4W23_07275).

[Pyrimidine degradation, uracil => beta-alanine, thymine => 3-aminoisobutanoate (module M00046, partly present)]
Step 1: Uracil <=> 5,6-Dihydrouracil. Reaction R00978 or R00977. No gene is listed for this step.
Step 2: 5,6-Dihydrouracil <=> 3-Ureidopropionate. 5,6-Dihydrouracil + H2O <=> 3-Ureidopropionate (R02269, EC 3.5.2.2). Catalysed by dihydropyrimidinase: hydA (H4W23_31785).
Step 3: 3-Ureidopropionate => beta-Alanine. 3-Ureidopropionate + H2O <=> beta-Alanine + CO2 + Ammonia (R00905, EC 3.5.1.6). Catalysed by beta-ureidopropionase: H4W23_31775; beta-ureidopropionase / N-carbamoyl-L-amino-acid hydrolase: H4W23_16270.
Step 4: New starting compound: Thymine <=> (R)-5,6-Dihydrothymine. Reaction R01415 or R11026. No gene is listed for this step.
Step 5: (R)-5,6-Dihydrothymine <=> (R)-3-Ureidoisobutyrate. (R)-5,6-Dihydrothymine + H2O <=> (R)-3-Ureidoisobutyrate (R03055, EC 3.5.2.2). Catalysed by dihydropyrimidinase: hydA.
Step 6: (R)-3-Ureidoisobutyrate => (R)-3-Amino-2-methylpropanoate. (R)-3-Ureidoisobutyrate + H2O <=> (R)-3-Amino-2-methylpropanoate + CO2 + Ammonia (R04666, EC 3.5.1.6). Catalysed by beta-ureidopropionase: H4W23_31775; beta-ureidopropionase / N-carbamoyl-L-amino-acid hydrolase: H4W23_16270.

[Further reactions]
  3-Oxopropanoate => 3-Hydroxypropanoate. 3-Hydroxypropanoate + NADP+ <=> 3-Oxopropanoate + NADPH + H+ (R09289, EC 1.1.1.-). Catalysed by 3-hydroxypropanoate dehydrogenase: H4W23_26120.
  Uracil => UMP. UMP + Diphosphate <=> Uracil + 5-Phospho-alpha-D-ribose 1-diphosphate (R00966, EC 2.4.2.9). Catalysed by uracil phosphoribosyltransferase: upp (H4W23_21025); pyrimidine operon attenuation protein / uracil phosphoribosyltransferase: pyrR (H4W23_07310).
  UMP => Uridine. UMP + H2O <=> Uridine + Orthophosphate (R00963, EC 3.1.3.5). Catalysed by 5'-nucleotidase: H4W23_21715; 5'-nucleotidase: H4W23_15130; 5'/3'-nucleotidase: H4W23_27120; 5'-nucleotidase / UDP-sugar diphosphatase: H4W23_34915.
  Uridine => UMP. ATP + Uridine <=> ADP + UMP (R00964, EC 2.7.1.48). Catalysed by uridine kinase: H4W23_25210.
  Uracil <=> Pseudouridine 5'-phosphate. Uracil + D-Ribose 5-phosphate <=> Pseudouridine 5'-phosphate + H2O (R01055, EC 4.2.1.70). Catalysed by pseudouridylate synthase: H4W23_09940.
  Uridine => UMP. UTP + Uridine <=> UDP + UMP (R00967). Catalysed by uridine kinase: H4W23_25210.
  Uridine => UMP. GTP + Uridine <=> GDP + UMP (R00968, EC 2.7.1.48). Catalysed by uridine kinase: H4W23_25210.
  Uridine => UMP. ITP + Uridine <=> IDP + UMP (R00970). Catalysed by uridine kinase: H4W23_25210.
  Uridine => Uracil. Uridine + H2O <=> Uracil + D-Ribose (R01080, EC 3.2.2.3). Catalysed by inosine/uridine nucleosidase: H4W23_19560.
  Uridine <=> Uracil. Uridine + Orthophosphate <=> Uracil + alpha-D-Ribose 1-phosphate (R01876, EC 2.4.2.2). Catalysed by purine/pyrimidine-nucleoside phosphorylase: H4W23_23080.
  Uridine => UMP. dGTP + Uridine <=> dGDP + UMP (R01880). Catalysed by uridine kinase: H4W23_25210.
  Uridine => UMP. dTTP + Uridine <=> dTDP + UMP (R02097). Catalysed by uridine kinase: H4W23_25210.
  Uridine => UMP. dCTP + Uridine <=> dCDP + UMP (R02327). Catalysed by uridine kinase: H4W23_25210.
  Uridine => UMP. dUTP + Uridine <=> dUDP + UMP (R02332). Catalysed by uridine kinase: H4W23_25210.
  dUMP => dUDP. ATP + dUMP <=> ADP + dUDP (R02098, EC 2.7.4.9). Catalysed by dTMP kinase: H4W23_18630.
  dUMP => Deoxyuridine. dUMP + H2O <=> Deoxyuridine + Orthophosphate (R02102, EC 3.1.3.5). Catalysed by 5'-nucleotidase: H4W23_21715; 5'-nucleotidase: H4W23_15130; 5'/3'-nucleotidase: H4W23_27120; 5'-nucleotidase / UDP-sugar diphosphatase: H4W23_34915.
  Deoxyuridine => dUMP. ATP + Deoxyuridine <=> ADP + dUMP (R02099, EC 2.7.1.21). Catalysed by thymidine kinase: H4W23_29745.
  Deoxyuridine <=> Uracil. Deoxyuridine + Orthophosphate <=> Uracil + 2-Deoxy-D-ribose 1-phosphate (R02484, EC 2.4.2.4). Catalysed by thymidine phosphorylase: H4W23_25120.
  dTMP => Thymidine. dTMP + H2O <=> Thymidine + Orthophosphate (R01569, EC 3.1.3.5). Catalysed by 5'-nucleotidase: H4W23_21715; 5'-nucleotidase: H4W23_15130; 5'/3'-nucleotidase: H4W23_27120; 5'-nucleotidase / UDP-sugar diphosphatase: H4W23_34915.
  Thymidine => dTMP. ATP + Thymidine <=> ADP + dTMP (R01567, EC 2.7.1.21). Catalysed by thymidine kinase: H4W23_29745.
  Thymidine <=> Thymine + 2-Deoxy-D-ribose 1-phosphate. Thymidine + Orthophosphate <=> Thymine + 2-Deoxy-D-ribose 1-phosphate (R01570, EC 2.4.2.2, 2.4.2.4). Catalysed by thymidine phosphorylase: H4W23_25120; purine/pyrimidine-nucleoside phosphorylase: H4W23_23080.
  dTTP => dTMP. dTTP + H2O <=> dTMP + Diphosphate (R11323, EC 3.6.1.-). Catalysed by nucleoside triphosphate pyrophosphatase: maf (H4W23_25340).
  UTP => UMP. UTP + H2O <=> UMP + Diphosphate (R00662, EC 3.6.1.-). Catalysed by nucleoside triphosphate pyrophosphatase: maf.
  CTP => CMP. CTP + H2O <=> CMP + Diphosphate (R00515, EC 3.6.1.-). Catalysed by nucleoside triphosphate pyrophosphatase: maf.
  Cytosine => Uracil. Cytosine + H2O <=> Uracil + Ammonia (R00974, EC 3.5.4.1). Catalysed by cytosine/creatinine deaminase: H4W23_23930; cytosine/creatinine deaminase: H4W23_17720.
  Cytosine <=> Cytidine. Cytidine + Orthophosphate <=> Cytosine + alpha-D-Ribose 1-phosphate (R02296, EC 2.4.2.2). Catalysed by purine/pyrimidine-nucleoside phosphorylase: H4W23_23080.
  Cytidine => CMP. ATP + Cytidine <=> ADP + CMP (R00513, EC 2.7.1.48). Catalysed by uridine kinase: H4W23_25210.
  CMP => Cytidine. CMP + H2O <=> Cytidine + Orthophosphate (R00511, EC 3.1.3.5). Catalysed by 5'-nucleotidase: H4W23_21715; 5'-nucleotidase: H4W23_15130; 5'/3'-nucleotidase: H4W23_27120; 5'-nucleotidase / UDP-sugar diphosphatase: H4W23_34915.
  Cytidine => CMP. UTP + Cytidine <=> UDP + CMP (R00516). Catalysed by uridine kinase: H4W23_25210.
  CMP <=> CDP. ATP + CMP <=> ADP + CDP (R00512, EC 2.7.4.25). Catalysed by CMP/dCMP kinase: H4W23_08855.
  dCMP => Deoxycytidine. dCMP + H2O <=> Deoxycytidine + Orthophosphate (R01664, EC 3.1.3.5). Catalysed by 5'-nucleotidase: H4W23_21715; 5'-nucleotidase: H4W23_15130; 5'/3'-nucleotidase: H4W23_27120; 5'-nucleotidase / UDP-sugar diphosphatase: H4W23_34915.
  dCMP <=> dCDP. ATP + dCMP <=> ADP + dCDP (R01665, EC 2.7.4.25). Catalysed by CMP/dCMP kinase: H4W23_08855.
  2'-Deoxy-5-hydroxymethylcytidine-5'-diphosphate => 2'-Deoxy-5-hydroxymethylcytidine-5'-triphosphate. 2'-Deoxy-5-hydroxymethylcytidine-5'-diphosphate + ATP <=> 2'-Deoxy-5-hydroxymethylcytidine-5'-triphosphate + ADP (R00139, EC 2.7.4.6). Catalysed by nucleoside-diphosphate kinase: ndk.
  Deoxycytidine => Deoxyuridine. Deoxycytidine + H2O <=> Deoxyuridine + Ammonia (R02485, EC 3.5.4.5). Catalysed by cytidine deaminase: H4W23_38705, H4W23_25115.
  dCTP => dUTP. dCTP + H2O <=> dUTP + Ammonia (R02325, EC 3.5.4.13). Catalysed by dCTP deaminase: H4W23_34905, dcd (H4W23_34910), H4W23_19310.
  Cytidine => CMP. GTP + Cytidine <=> GDP + CMP (R00517, EC 2.7.1.48). Catalysed by uridine kinase: H4W23_25210.
  Cytidine => CMP. dATP + Cytidine <=> dADP + CMP (R01548). Catalysed by uridine kinase: H4W23_25210.
  Cytidine => Uridine. Cytidine + H2O <=> Uridine + Ammonia (R01878, EC 3.5.4.5). Catalysed by cytidine deaminase: H4W23_38705, H4W23_25115.
  Cytidine => CMP. dGTP + Cytidine <=> dGDP + CMP (R02091). Catalysed by uridine kinase: H4W23_25210.
  Cytidine => CMP. dCTP + Cytidine <=> dCDP + CMP (R02371). Catalysed by uridine kinase: H4W23_25210.
  Cytidine => CMP. dUTP + Cytidine <=> dUDP + CMP (R02372). Catalysed by uridine kinase: H4W23_25210.
  5-Methylcytosine => Thymine. 5-Methylcytosine + H2O <=> Thymine + Ammonia (R01411, EC 3.5.4.1). Catalysed by cytosine/creatinine deaminase: H4W23_23930; cytosine/creatinine deaminase: H4W23_17720.
  2',3'-Cyclic UMP => 3'-UMP. 2',3'-Cyclic UMP + H2O <=> 3'-UMP (R03538, EC 3.1.4.16). Catalysed by 2',3'-cyclic-nucleotide 2'-phosphodiesterase / 3'-nucleotidase: H4W23_10125.
  3'-UMP => Uridine. 3'-UMP + H2O <=> Uridine + Orthophosphate (R01877, EC 3.1.3.6). Catalysed by 2',3'-cyclic-nucleotide 2'-phosphodiesterase / 3'-nucleotidase: H4W23_10125; 5'/3'-nucleotidase: H4W23_27120.
  2',3'-Cyclic CMP => 3'-CMP. 2',3'-Cyclic CMP + H2O <=> 3'-CMP (R03929, EC 3.1.4.16). Catalysed by 2',3'-cyclic-nucleotide 2'-phosphodiesterase / 3'-nucleotidase: H4W23_10125.
  3'-CMP => Cytidine. 3'-CMP + H2O <=> Cytidine + Orthophosphate (R02370, EC 3.1.3.6). Catalysed by 2',3'-cyclic-nucleotide 2'-phosphodiesterase / 3'-nucleotidase: H4W23_10125; 5'/3'-nucleotidase: H4W23_27120.

[Modules complete in this genome]
  Pyrimidine ribonucleotide biosynthesis, UMP => UDP/UTP,CDP/CTP (M00052)
  Deoxyribonucleotide biosynthesis, ADP/GDP/CDP/UDP => dATP/dGTP/dCTP/dUTP (M00053)
  Pyrimidine deoxyribonucleotide biosynthesis, UDP => dTTP (M00938)
